Organism: Eragrostis curvula
Source: MapMan bin assignment (PLAZA 5.0)

Genes assigned to this bin (1):
- EJB05_39323

MapMan bin: Cell wall organisation > pectin > modification and degradation > polygalacturonase activities > polygalacturonase (QRT3)
Identifier: 21.3.5.1.2
Parent bin: Cell wall organisation > pectin > modification and degradation > polygalacturonase activities
